One subsystem of EMBL GEMs Pandoraea thiooxydans ATSB16, a genome-scale metabolic model of Pandoraea thiooxydans ATSB16: 4 reactions and 6 genes.
The model file names no subsystems; reactions are grouped by the subsystem or pathway that their identifiers have in BiGG, VMH, KEGG or MetaCyc, so a group may be only a fragment of its pathway.

1. Glyoxalate carboligase, EC 4.1.1.47
   2 Glyoxylate + H+ => 2-Hydroxy-3-oxopropanoate + CO2  (cytosol)
   Genes: WP_047214104.1

2. Glycerate kinase, EC 2.7.1.31
   ATP + (R)-Glycerate => 3-Phospho-D-glycerate + ADP + H+  (cytosol)
   Genes: WP_047212760.1

3. Glycolate dehydrogenase (NAD), EC 1.1.1.79
   Glyoxylate + H+ + NADH => Glycolate + NAD+  (cytosol)
   Genes: WP_047213411.1 or WP_047214858.1 or WP_047215219.1 or WP_047215478.1

4. Glycolate dehydrogenase (NADP), EC 1.1.1.79
   Glyoxylate + H+ + NADPH => Glycolate + NADP+  (cytosol)
   Genes: WP_047214858.1 or WP_047215219.1 or WP_047215478.1

Genes: WP_047214104.1, WP_047212760.1, WP_047213411.1, WP_047214858.1, WP_047215219.1, WP_047215478.1

Subsystem: Glyoxylate Metabolism